A KEGG organism pathway
Organism: Nocardioides marmotae (Prokaryotes > Bacteria > Actinomycetota > Nocardioides)
Derived from the reference map by orthology, which does not show that the pathway is active here.
Only part of this genome's gene assignments is listed here.

Reaction sequence 1
1. L-Glutamate => 4-Aminobutanoate. L-Glutamate <=> 4-Aminobutanoate + CO2 (R00261, EC 4.1.1.15). Catalysed by glutamate decarboxylase: HPC71_11390.
2. 4-Aminobutanoate <=> Succinate semialdehyde. 4-Aminobutanoate + 2-Oxoglutarate <=> Succinate semialdehyde + L-Glutamate (R01648, EC 2.6.1.19). Catalysed by 4-aminobutyrate aminotransferase / (S)-3-amino-2-methylpropionate transaminase / 5-aminovalerate transaminase: gabT (HPC71_07315).
3. Succinate semialdehyde => Succinate. Succinate semialdehyde + NAD+ + H2O <=> Succinate + NADH + H+ (R00713, EC 1.2.1.16). Catalysed by succinate-semialdehyde dehydrogenase / glutarate-semialdehyde dehydrogenase: HPC71_02575, HPC71_03305, HPC71_15335, HPC71_17075, HPC71_17985, HPC71_19755, HPC71_20415. Alternatively: Succinate semialdehyde + NADP+ + H2O <=> Succinate + NADPH + H+ (R00714, EC 1.2.1.16, 1.2.1.79). Catalysed by succinate-semialdehyde dehydrogenase / glutarate-semialdehyde dehydrogenase: HPC71_02575, HPC71_03305, HPC71_15335, HPC71_17075, HPC71_17985, HPC71_19755, HPC71_20415.

Further reactions
* L-Glutamate <=> Ammonia + 2-Oxoglutarate. L-Glutamate + NAD+ + H2O <=> 2-Oxoglutarate + Ammonia + NADH + H+ (R00243, EC 1.4.1.2). Catalysed by glutamate dehydrogenase: HPC71_05365.
* L-Glutamate <=> Ammonia + 2-Oxoglutarate. L-Glutamate + NADP+ + H2O <=> 2-Oxoglutarate + Ammonia + NADPH + H+ (R00248, EC 1.4.1.13, 1.4.1.4). Catalysed by glutamate dehydrogenase (NADP+): gdhA (HPC71_05835); glutamate synthase (NADPH) large chain: gltB (HPC71_08235).
* L-Glutamine + 2-Oxoglutarate => L-Glutamate. 2 L-Glutamate + NADP+ <=> L-Glutamine + 2-Oxoglutarate + NADPH + H+ (R00114, EC 1.4.1.13). Catalysed by glutamate synthase (NADPH) large chain: gltB.
* L-Glutamate => L-Glutamine. ATP + L-Glutamate + Ammonia <=> ADP + Orthophosphate + L-Glutamine (R00253, EC 6.3.1.2). Catalysed by glutamine synthetase: HPC71_10150, glnA (HPC71_13285), HPC71_13880.
* L-Glutamine => Ammonia + L-Glutamate. L-Glutamine + H2O <=> L-Glutamate + Ammonia (R00256, EC 3.5.1.2, 6.3.5.5). Catalysed by glutaminase: HPC71_04985, glsA (HPC71_15535); carbamoyl-phosphate synthase large subunit: carB (HPC71_12105); carbamoyl-phosphate synthase small subunit: carA (HPC71_12110); phosphoribosylformylglycinamidine synthase subunit PurQ / glutaminase: purQ (HPC71_19015).
* L-Glutamine => Carbamoyl phosphate. 2 ATP + L-Glutamine + HCO3- + H2O <=> 2 ADP + Orthophosphate + L-Glutamate + Carbamoyl phosphate (R00575, EC 6.3.5.5). Catalysed by carbamoyl-phosphate synthase large subunit: carB; carbamoyl-phosphate synthase small subunit: carA.
* L-Glutamine => D-Glucosamine 6-phosphate. L-Glutamine + D-Fructose 6-phosphate <=> L-Glutamate + D-Glucosamine 6-phosphate (R00768, EC 2.6.1.16). Catalysed by glutamine---fructose-6-phosphate transaminase (isomerizing): glmS (HPC71_17230).
* L-Glutamine => 5-Phosphoribosylamine. 5-Phosphoribosylamine + Diphosphate + L-Glutamate <=> L-Glutamine + 5-Phospho-alpha-D-ribose 1-diphosphate + H2O (R01072, EC 2.4.2.14). Catalysed by amidophosphoribosyltransferase: HPC71_18960.
* (S)-1-Pyrroline-5-carboxylate <=> L-Glutamate. (S)-1-Pyrroline-5-carboxylate + NAD+ + 2 H2O <=> L-Glutamate + NADH + H+ (R00707, EC 1.2.1.88). Catalysed by 1-pyrroline-5-carboxylate dehydrogenase: pruA (HPC71_05340).
* (S)-1-Pyrroline-5-carboxylate <=> L-Glutamate. (S)-1-Pyrroline-5-carboxylate + NADP+ + 2 H2O <=> L-Glutamate + NADPH + H+ (R00708, EC 1.2.1.88). Catalysed by 1-pyrroline-5-carboxylate dehydrogenase: pruA.
* Pyruvate => L-Alanine. L-Alanine + NAD+ + H2O <=> Pyruvate + Ammonia + NADH + H+ (R00396, EC 1.4.1.1). Catalysed by alanine dehydrogenase: ald (HPC71_11705).
* L-Aspartate => N-Carbamoyl-L-aspartate. Carbamoyl phosphate + L-Aspartate <=> Orthophosphate + N-Carbamoyl-L-aspartate (R01397, EC 2.1.3.2). Catalysed by aspartate carbamoyltransferase catalytic subunit: HPC71_12135.
* L-Aspartate => N-(L-Arginino)succinate. ATP + L-Citrulline + L-Aspartate <=> AMP + Diphosphate + N-(L-Arginino)succinate (R01954, EC 6.3.4.5). Catalysed by argininosuccinate synthase: argG (HPC71_11795).
* N-(L-Arginino)succinate => Fumarate. N-(L-Arginino)succinate <=> Fumarate + L-Arginine (R01086, EC 4.3.2.1). Catalysed by argininosuccinate lyase: argH (HPC71_11785).

Name of this pathway: Alanine, aspartate and glutamate metabolism - Nocardioides marmotae
KEGG pathway nmar00250
Class: Metabolism > Amino acid metabolism

Modules complete in this genome
* GABA (gamma-Aminobutyrate) shunt (M00027)
